Organism: Bacteroides cellulosilyticus DSM 14838
Category: Metabolite Pathway / Metabolic
Propagated by homology from SMP0002044

Summary
The degradation of N-acetylneuraminate begins with its incorporation into the cytosol through a hydrogen symporter. Once inside the cytosol it is degraded by a N-acetylneuraminate lyase resulting in a release of a pyruvic acid and N-acetymannosamine. The latter compound is phosphorylated by an ATP driven N-Acetylmannosamine kinase resulting in the release of an ADP, a hydrogen ion and a N-Acetyl-D-mannosamine 6-phosphate. This phosphorylated compound is then metabolized by a putative N-acetylmannosamine-6-phosphate 2-epimerase resulting in the release of a N-Acetyl-D-glucosamine 6-phosphate. This compound is then deacetylated through a N-acetylglucosamine-6-phosphate deacetylase resulting in the release of an Acetic acid and a glucosamine 6-phosphate This compound can then be deaminated through a glucosamine-6-phosphate deaminase resulting in the release of an ammonium and a beta-D-fructofuranose 6-phosphate which can then be incorporated into the glycolysis pathway.

Proteins
Arabinose-proton symporter; 4-hydroxy-tetrahydrodipicolinate synthase; ROK family protein; N-acetylglucosamine-6-phosphate deacetylase; Glucosamine-6-phosphate deaminase; Pyruvate dehydrogenase

Genes in the diagram
araE, dapA, BACCELL_02592, BACCELL_05602, nagA, nagB

Compounds and other labels in the diagram
Acetic acid; Adenosine diphosphate; Adenosine triphosphate; Ammonium; D-glucosamine 6-phosphate; Glucosamine 6-phosphate; Hydrogen Ion; N-Acetyl-D-Glucosamine 6-Phosphate; N-Acetyl-D-mannosamine 6-phosphate; N-Acetylmannosamine; N-Acetylneuraminic acid; Protein; Pyruvic acid; Water; β-D-fructofuranose 6-phosphate

Reactions among these elements
1. N-Acetyl-D-Glucosamine 6-Phosphate + Water => Acetic acid + Glucosamine 6-phosphate; catalyst: N-acetylglucosamine-6-phosphate deacetylase
2. Glucosamine 6-phosphate => D-glucosamine 6-phosphate
3. D-glucosamine 6-phosphate + Water => Ammonium + β-D-fructofuranose 6-phosphate; catalyst: glucosamine-6-phosphate deaminase
4. Glucosamine 6-phosphate + Water => Ammonium + β-D-fructofuranose 6-phosphate; catalyst: glucosamine-6-phosphate deaminase
5. N-Acetyl-D-Glucosamine 6-Phosphate + Water => D-glucosamine 6-phosphate + Acetic acid; catalyst: N-acetylglucosamine-6-phosphate deacetylase

Pathway: N-Acetylneuraminate, N-Acetylmannosamine, and N-Acetylglucosamine Degradation (SMP0470405)